1-deoxy-D-xylulose 5-phosphate biosynthesis in Faunimonas pinastri

Class: Metabolic intermediate biosynthesis. Proteins placed by automatic annotation (unreviewed entries).

Sub-pathway: 1-deoxy-D-xylulose 5-phosphate from D-glyceraldehyde 3-phosphate and pyruvate
Step 1 of 1: 1-deoxy-D-xylulose-5-phosphate synthase (EC 2.2.1.7). Genes: dxs (SAMN05216548_101431, A0A1H9AHL5)
  D-glyceraldehyde 3-phosphate + pyruvate + H(+) = 1-deoxy-D-xylulose 5-phosphate + CO2 [RHEA:12605]
